Organism: Mesorhizobium sangaii. Proteins placed by automatic annotation (unreviewed entries).

Sub-pathway: (S)-tetrahydrodipicolinate from L-aspartate
Step 1 of 4: aspartate kinase (EC 2.7.2.4). Genes: HNQ71_005677 (A0A841PWR6)
  L-aspartate + ATP = 4-phospho-L-aspartate + ADP [RHEA:23776]
Step 2 of 4: aspartate-semialdehyde dehydrogenase (EC 1.2.1.11). Genes: asd (HNQ71_002297, A0A841PHF2)
  L-aspartate 4-semialdehyde + phosphate + NADP(+) = 4-phospho-L-aspartate + NADPH + H(+) [RHEA:24284]
Step 3 of 4: 4-hydroxy-tetrahydrodipicolinate synthase (EC 4.3.3.7). Genes: dapA (HNQ71_000750, A0A841NYR2), dapA (HNQ71_002851, A0A841P4S8)
  L-aspartate 4-semialdehyde + pyruvate = (2S,4S)-4-hydroxy-2,3,4,5-tetrahydrodipicolinate + H2O + H(+) [RHEA:34171]
Step 4 of 4: 4-hydroxy-tetrahydrodipicolinate reductase (EC 1.17.1.8). Genes: dapB (HNQ71_000604, A0A841PAL6), dapB (HNQ71_002517, A0A841PI30)
  (S)-2,3,4,5-tetrahydrodipicolinate + NAD(+) + H2O = (2S,4S)-4-hydroxy-2,3,4,5-tetrahydrodipicolinate + NADH + H(+) [RHEA:35323]
  (S)-2,3,4,5-tetrahydrodipicolinate + NADP(+) + H2O = (2S,4S)-4-hydroxy-2,3,4,5-tetrahydrodipicolinate + NADPH + H(+) [RHEA:35331]

Sub-pathway: LL-2,6-diaminopimelate from (S)-tetrahydrodipicolinate (succinylase route)
Step 1 of 3: 2,3,4,5-tetrahydropyridine-2,6-dicarboxylate N-succinyltransferase (EC 2.3.1.117). Genes: dapD (HNQ71_002669, A0A841P3V8)
  (S)-2,3,4,5-tetrahydrodipicolinate + succinyl-CoA + H2O = (S)-2-succinylamino-6-oxoheptanedioate + CoA [RHEA:17325]
Step 3 of 3: succinyl-diaminopimelate desuccinylase (EC 3.5.1.18). Genes: dapE (HNQ71_002674, A0A841PIY8)
  N-succinyl-(2S,6S)-2,6-diaminopimelate + H2O = (2S,6S)-2,6-diaminopimelate + succinate [RHEA:22608]

Sub-pathway: DL-2,6-diaminopimelate from LL-2,6-diaminopimelate
Step 1 of 1: diaminopimelate epimerase (EC 5.1.1.7). Genes: dapF (HNQ71_002249, A0A841P2P2)
  (2S,6S)-2,6-diaminopimelate = meso-2,6-diaminopimelate [RHEA:15393]

Sub-pathway: L-lysine from DL-2,6-diaminopimelate
Step 1 of 1: diaminopimelate decarboxylase (EC 4.1.1.20). Genes: lysA (HNQ71_005616, A0A841PC76)
  meso-2,6-diaminopimelate + H(+) = L-lysine + CO2 [RHEA:15101]

Pathway: L-lysine biosynthesis via DAP pathway (amino-acid biosynthesis) in Mesorhizobium sangaii.
